7,8-dihydroneopterin triphosphate biosynthesis in Gymnopilus dilepis

Class: Cofactor biosynthesis. Proteins placed by automatic annotation (unreviewed entries).

Other members. Genes: CVT26_000875 (A0A409YLC7)
